Flp/Tad pili in Sebaldella termitidis ATCC 33386

Genome GCF_000024405.1 (Fusobacteriota); 2 of 12 orthologous groups present.

- CpaF, Flp/Tad pilus assembly ATPase CpaF/TadA (COG4962): STERM_RS22595 (WP_280109829.1, 55 aa)
- TadD, Flp/Tad pilus assembly pilotin TadD, contains TPR repeats (COG5010): STERM_RS00125 (WP_012859513.1, 842 aa), STERM_RS02595 (WP_012859998.1, 505 aa), STERM_RS07975 (WP_012861077.1, 463 aa), STERM_RS19850 (WP_012863408.1, 959 aa)
Not found in this genome: CpaA (COG4960), CpaB (COG3745), CpaC (COG4964), CpaE (COG4963), Flp (COG3847), RcpB (COG6008), TadB (COG4965), TadC (COG2064), TadE (COG4961), TadF (COG6007)
